One subsystem of phaeogem Pleurocladia lacustris, a genome-scale metabolic model of Pleurocladia lacustris: 4 reactions and 10 genes.

reaction | equation | compartment | EC | gene rule | PMID
Carbon-dioxide:L-glutamine amido-ligase (ADP-forming, | 2 ATP + L-glutamine + hydrogencarbonate + H2O → L-glutamate + carbamoyl phosphate + 2 ADP + phosphate + 2 H+ | cytosol | - | (P_lacustris_contig201_5820_1) or (P_lacustris_contig1205_1553_1) or (P_lacustris_contig295_8455_1) or (P_lacustris_contig24_7211_1) or (P_lacustris_contig1205_1552_1 and P_lacustris_contig1205_1553_1) or (P_lacustris_contig1205_1552_1) or (P_lacustris_contig1103_868_1) | -
Carbamoyl-phosphate:L-ornithine carbamoyltransferase | L-ornithine + carbamoyl phosphate ⇌ H+ + L-citrulline + phosphate | cytosol | - | (P_lacustris_contig294_8443_1) or (P_lacustris_contig633_12899_1) | -
L-Citrulline:L-aspartate ligase (AMP-forming) | L-aspartate + L-citrulline + ATP → H+ + L-arginino-succinate + diphosphate + AMP | cytosol | - | P_lacustris_contig788_14458_1 | -
N-(L-Argininosuccinate) arginie-lyase | L-arginino-succinate ⇌ L-arginine + fumarate | cytosol | - | P_lacustris_contig804_14639_1 | -

Genes: P_lacustris_contig804_14639_1, P_lacustris_contig788_14458_1, P_lacustris_contig201_5820_1, P_lacustris_contig1205_1553_1, P_lacustris_contig295_8455_1, P_lacustris_contig24_7211_1, P_lacustris_contig1205_1552_1, P_lacustris_contig1103_868_1, P_lacustris_contig294_8443_1, P_lacustris_contig633_12899_1

Subsystem: L-arginine biosynthesis IV (archaebacteria)